Pathway: Phenylalanine metabolism - Francisella frigiditurris
KEGG pathway frc00360
Organism: Francisella frigiditurris (Prokaryotes > Bacteria > other Gammaproteobacteria > Francisella)
The steps and any description are KEGG's general ones. This genome's genes are matched to them by orthology.
Class: Metabolism > Amino acid metabolism

## Reactions
- Phenylpyruvate <=> L-Phenylalanine. L-Phenylalanine + 2-Oxoglutarate <=> Phenylpyruvate + L-Glutamate (R00694, EC 2.6.1.1, 2.6.1.9). Catalysed by aspartate aminotransferase: KX01_1135, KX01_1629, KX01_50; histidinol-phosphate aminotransferase: hisC (KX01_1653).
- L-Phenylalanine => 2-Phenylacetamide. L-Phenylalanine + Oxygen <=> 2-Phenylacetamide + CO2 (R00698, EC 1.11.1.21). Catalysed by catalase-peroxidase: katG (KX01_83).
